Organism: Dioscorea dumetorum
Source: MapMan bin assignment (PLAZA 5.0)

Inositol synthase (3):
DDU171G0008, DDU743G0081, DDU602G0058

Inositol glucuronosyltransferase (1):
DDU687G0004

Mannosyltransferase (1):
DDU637G0122

N-acetylglucosamine transferase (1):
DDU693G0600

MapMan bin: Lipid metabolism > sphingolipid biosynthesis > glycosylinositol phosphorylceramide (GIPC) biosynthesis
Identifier: 5.4.14
Parent bin: Lipid metabolism > sphingolipid biosynthesis
Child terms with annotated genes: Lipid metabolism > sphingolipid biosynthesis > glycosylinositol phosphorylceramide (GIPC) biosynthesis > inositol phosphorylceramide synthase (IPCS) (3); Lipid metabolism > sphingolipid biosynthesis > glycosylinositol phosphorylceramide (GIPC) biosynthesis > inositol phosphorylceramide glucuronosyltransferase (IPUT1) (1); Lipid metabolism > sphingolipid biosynthesis > glycosylinositol phosphorylceramide (GIPC) biosynthesis > GIPC mannosyltransferase (GMT1) (1); Lipid metabolism > sphingolipid biosynthesis > glycosylinositol phosphorylceramide (GIPC) biosynthesis > GIPC N-acetylglucosamine transferase (GINT1) (1)
